Fatty Acid Degradation in Dickeya paradisiaca NCPPB 2511
Subsystem of EMBL GEMs Dickeya paradisiaca NCPPB 2511, a genome-scale metabolic model of Dickeya paradisiaca NCPPB 2511. It holds 3 reactions and 4 genes.
The model file names no subsystems; reactions are grouped by the subsystem or pathway that their identifiers have in BiGG, VMH, KEGG or MetaCyc, so a group may be only a fragment of its pathway.

1. Acyl-CoA dehydrogenase (butanoyl-CoA), EC 1.3.99.2
   Crotonoyl-CoA + H+ + NADH => Butanoyl-CoA + NAD+  (cytosol)
   Genes: WP_012765007.1 or WP_012765021.1

2. Acyl-CoA dehydrogenase (hexanoyl-CoA), EC 1.3.1.44
   H+ + Trans-Hex-2-enoyl-CoA + NADH => Hexanoyl-CoA (n-C6:0CoA) + NAD+  (cytosol)
   Genes: WP_012764548.1 or WP_012765021.1

3. Fatty acid  CoA ligase  tetradecanoate
   ATP + CoA + Tetradecanoate (n-C14:0) => AMP + Diphosphate + Tetradecanoyl-CoA (n-C14:0CoA)  (cytosol)
   Genes: WP_015854744.1